One subsystem of AGORA2 Klebsiella michiganensis 10 5242, a genome-scale metabolic model of Klebsiella michiganensis 10 5242, version 2.01: 22 reactions and 27 genes.
Reactions are grouped by the subsystem they have in other AGORA2 strains.

reaction | equation | compartment | EC | gene rule | PMID
1,4-beta-D-Glucan glucohydrolase | cellobiose + H2O → 2 D-glucose | cytoplasm | 3.2.1.21 | Klebsiella_michiganensis_10_5242__.RAST.CDS.1277 or Klebsiella_michiganensis_10_5242__.RAST.CDS.3418 or Klebsiella_michiganensis_10_5242__.RAST.CDS.2284 or Klebsiella_michiganensis_10_5242__.RAST.CDS.2283 or Klebsiella_michiganensis_10_5242__.RAST.CDS.1973 or Klebsiella_michiganensis_10_5242__.RAST.CDS.369 or Klebsiella_michiganensis_10_5242__.RAST.CDS.3235 | -
beta-glucosidase (methyl-alpha-D-glucoside) | H2O + alpha-Methyl-D-glucoside ⇌ D-glucose + methanol | cytoplasm | 3.2.1.21 | Klebsiella_michiganensis_10_5242__.RAST.CDS.2284 or Klebsiella_michiganensis_10_5242__.RAST.CDS.2283 or Klebsiella_michiganensis_10_5242__.RAST.CDS.1277 or Klebsiella_michiganensis_10_5242__.RAST.CDS.3418 or Klebsiella_michiganensis_10_5242__.RAST.CDS.369 or Klebsiella_michiganensis_10_5242__.RAST.CDS.3235 or Klebsiella_michiganensis_10_5242__.RAST.CDS.1973 | -
beta-glucosidase | H2O + beta-Methylglucoside ⇌ D-glucose + methanol | cytoplasm | 3.2.1.21 | Klebsiella_michiganensis_10_5242__.RAST.CDS.1973 or Klebsiella_michiganensis_10_5242__.RAST.CDS.3235 or Klebsiella_michiganensis_10_5242__.RAST.CDS.369 or Klebsiella_michiganensis_10_5242__.RAST.CDS.3418 or Klebsiella_michiganensis_10_5242__.RAST.CDS.1277 or Klebsiella_michiganensis_10_5242__.RAST.CDS.2283 or Klebsiella_michiganensis_10_5242__.RAST.CDS.2284 | -
beta-fructofuranosidase | H2O + Sucrose 6-phosphate → D-Fructose + D-Glucose 6-phosphate | cytoplasm | 3.2.1.26 | - | -
alpha,alpha-trehalose-phosphate synthase (UDP-forming) | D-Glucose 6-phosphate + UDPglucose → H+ + alpha,alpha-Trehalose 6-phosphate + UDP | cytoplasm | 2.4.1.15 | Klebsiella_michiganensis_10_5242__.RAST.CDS.2400 | -
trehalose-6-phosphate hydrolase | H2O + alpha,alpha-Trehalose 6-phosphate → D-Glucose 6-phosphate + D-glucose | cytoplasm | 3.2.1.93 | Klebsiella_michiganensis_10_5242__.RAST.CDS.4956 | -
trehalose-phosphatase | H2O + alpha,alpha-Trehalose 6-phosphate → phosphate + Trehalose | cytoplasm | 3.1.3.12 | Klebsiella_michiganensis_10_5242__.RAST.CDS.2401 | -
maltose trehalose isomerase | Trehalose ⇌ Maltose | cytoplasm | 5.4.99.16 | Klebsiella_michiganensis_10_5242__.RAST.CDS.2050 | -
Amylomaltase (maltotriose) | Maltose + maltotriose → D-glucose + Maltotetraose | cytoplasm | 2.4.1.25 | Klebsiella_michiganensis_10_5242__.RAST.CDS.4012 | -
Amylomaltase (maltotetraose) | Maltose + Maltotetraose → D-glucose + maltopentaose | cytoplasm | 2.4.1.25 | Klebsiella_michiganensis_10_5242__.RAST.CDS.4012 | -
Amylomaltase (maltopentaose) | Maltose + maltopentaose → D-glucose + Maltohexaose | cytoplasm | 2.4.1.25 | Klebsiella_michiganensis_10_5242__.RAST.CDS.4012 | -
Amylomaltase (maltohexaose) | Maltose + Maltohexaose → D-glucose + maltoheptaose | cytoplasm | 2.4.1.25 | Klebsiella_michiganensis_10_5242__.RAST.CDS.4012 | -
Maltodextrin phosphorylase (maltoheptaose) | maltoheptaose + phosphate ⇌ D-Glucose 1-phosphate + Maltohexaose | cytoplasm | 2.4.1.1 | Klebsiella_michiganensis_10_5242__.RAST.CDS.4013 | -
Maltodextrin phosphorylase (maltopentaose) | maltopentaose + phosphate ⇌ D-Glucose 1-phosphate + Maltotetraose | cytoplasm | 2.4.1.1 | Klebsiella_michiganensis_10_5242__.RAST.CDS.4013 | -
Maltodextrin phosphorylase (maltohexaose) | Maltohexaose + phosphate ⇌ D-Glucose 1-phosphate + maltopentaose | cytoplasm | 2.4.1.1 | Klebsiella_michiganensis_10_5242__.RAST.CDS.4013 | -
Alpha-Glucosidase | H2O + Maltose → 2 D-glucose | cytoplasm | 3.2.1.20 | Klebsiella_michiganensis_10_5242__.RAST.CDS.712 or Klebsiella_michiganensis_10_5242__.RAST.CDS.166 | -
maltose O-acetyltransferase | Acetyl-CoA + Maltose ⇌ Acetyl-maltose + CoA | cytoplasm | 2.3.1.79 | Klebsiella_michiganensis_10_5242__.RAST.CDS.266 | -
Alpha, Alpha-Trehalase | H2O + Trehalose → 2 D-glucose | cytoplasm | 3.2.1.28 | Klebsiella_michiganensis_10_5242__.RAST.CDS.2288 or Klebsiella_michiganensis_10_5242__.RAST.CDS.4124 | -
glycogen synthase (ADPGlc) | ADP alpha-D-glucoside(2-) → ADP + Glycogen + H+ | cytoplasm | 2.4.1.21 | Klebsiella_michiganensis_10_5242__.RAST.CDS.5545 or Klebsiella_michiganensis_10_5242__.RAST.CDS.4020 | -
glycogen phosphorylase | Glycogen + phosphate → D-Glucose 1-phosphate | cytoplasm | - | Klebsiella_michiganensis_10_5242__.RAST.CDS.4013 or Klebsiella_michiganensis_10_5242__.RAST.CDS.4019 | -
maltose-6-phosphate hydrolase | H2O + Maltose 6-phosphate → D-Glucose 6-phosphate + D-glucose | cytoplasm | 3.2.1.122 | Klebsiella_michiganensis_10_5242__.RAST.CDS.3121 or Klebsiella_michiganensis_10_5242__.RAST.CDS.5405 or Klebsiella_michiganensis_10_5242__.RAST.CDS.2499 or Klebsiella_michiganensis_10_5242__.RAST.CDS.4360 or Klebsiella_michiganensis_10_5242__.RAST.CDS.4284 | -
UDPglucose Pyrophosphohydrolase | H2O + UDPglucose → D-Glucose 1-phosphate + 2 H+ + UMP | cytoplasm | 3.6.1.45, 3.6.1.8, 3.6.1.9 | Klebsiella_michiganensis_10_5242__.RAST.CDS.288 | -

Genes: Klebsiella_michiganensis_10_5242__.RAST.CDS.4012, Klebsiella_michiganensis_10_5242__.RAST.CDS.1277, Klebsiella_michiganensis_10_5242__.RAST.CDS.3418, Klebsiella_michiganensis_10_5242__.RAST.CDS.2284, Klebsiella_michiganensis_10_5242__.RAST.CDS.2283, Klebsiella_michiganensis_10_5242__.RAST.CDS.1973, Klebsiella_michiganensis_10_5242__.RAST.CDS.369, Klebsiella_michiganensis_10_5242__.RAST.CDS.3235, Klebsiella_michiganensis_10_5242__.RAST.CDS.4013, Klebsiella_michiganensis_10_5242__.RAST.CDS.4019, Klebsiella_michiganensis_10_5242__.RAST.CDS.5545, Klebsiella_michiganensis_10_5242__.RAST.CDS.4020, Klebsiella_michiganensis_10_5242__.RAST.CDS.712, Klebsiella_michiganensis_10_5242__.RAST.CDS.166, Klebsiella_michiganensis_10_5242__.RAST.CDS.3121, Klebsiella_michiganensis_10_5242__.RAST.CDS.5405, Klebsiella_michiganensis_10_5242__.RAST.CDS.2499, Klebsiella_michiganensis_10_5242__.RAST.CDS.4360, Klebsiella_michiganensis_10_5242__.RAST.CDS.4284, Klebsiella_michiganensis_10_5242__.RAST.CDS.266, Klebsiella_michiganensis_10_5242__.RAST.CDS.2050, Klebsiella_michiganensis_10_5242__.RAST.CDS.4956, Klebsiella_michiganensis_10_5242__.RAST.CDS.2401, Klebsiella_michiganensis_10_5242__.RAST.CDS.2400, Klebsiella_michiganensis_10_5242__.RAST.CDS.2288, Klebsiella_michiganensis_10_5242__.RAST.CDS.4124, Klebsiella_michiganensis_10_5242__.RAST.CDS.288

Subsystem: Starch and sucrose metabolism